Organism: Flavonifractor plautii 1_3_50AFAA. Proteins placed by automatic annotation (unreviewed entries).

Sub-pathway: AMP from IMP
Step 1 of 2: adenylosuccinate synthase (EC 6.3.4.4). Genes: purA (HMPREF9460_02936, A0A096DA00)
  IMP + L-aspartate + GTP = N(6)-(1,2-dicarboxyethyl)-AMP + GDP + phosphate + 2 H(+) [RHEA:15753]
Step 2 of 2: adenylosuccinate lyase (EC 4.3.2.2). Genes: HMPREF9460_01523 (A0A096DDS5)
  N(6)-(1,2-dicarboxyethyl)-AMP = fumarate + AMP [RHEA:16853]
  (2S)-2-[5-amino-1-(5-phospho-beta-D-ribosyl)imidazole-4-carboxamido]succinate = 5-amino-1-(5-phospho-beta-D-ribosyl)imidazole-4-carboxamide + fumarate [RHEA:23920]

Pathway: AMP biosynthesis via de novo pathway (purine metabolism) in Flavonifractor plautii 1_3_50AFAA.
